Tetrahydrobiopterin biosynthesis in Papilio xuthus

Class: Cofactor biosynthesis. Proteins placed by automatic annotation (unreviewed entries).

Other members. Genes: purple (D4AH60), RR46_12035 (A0A194PNM2)
